Target: Sec23b
Organism: Mus musculus (translated from human by orthology)
Evidence: text mining, prediction, high-throughput screens or automatic expansion of pathway diagrams; not curated as such by hand
Identifier: Q9D662
Protein name: Protein transport protein Sec23B

Text-mined or predicted regulation:
Transcription factors without a cited paper, each regulates transcription of Sec23b: Cebpa, E2f1, E2f4, Egr1, Ets1, Fos, Hnf4a, Sox2 [PAZAR, DoRothEA confidence D]; Zeb1 [ENCODE-proximal]